D-alanine biosynthesis in Alkalicella caledoniensis

Class: Amino-acid biosynthesis. Proteins placed by automatic annotation (unreviewed entries).

Sub-pathway: D-alanine from L-alanine
Step 1 of 1: alanine racemase (EC 5.1.1.1). Genes: alr (HYG86_07140, A0A7G9W7B0)
  L-alanine = D-alanine [RHEA:20249]
